Protein biosynthesis > ribosome biogenesis > small ribosomal subunit (SSU) > SSU processome > pre-40S ribosomal subunit nuclear assembly > assembly factor (Sof1)
Pisum sativum, MapMan bin assignment (PLAZA 5.0)

Identifier: 17.1.3.2.1.7
Parent bin: Protein biosynthesis > ribosome biogenesis > small ribosomal subunit (SSU) > SSU processome > pre-40S ribosomal subunit nuclear assembly

Genes assigned to this bin (1):
- Psat6g009760
